# RNA processing > mRNA silencing > miRNA pathway > DCL1-HYL1 miRNA biogenesis complex > component HYL1

Organism: Oryza sativa ssp. japonica
Source: MapMan bin assignment (PLAZA 5.0)

Genes assigned to this bin (3):
- LOC4351288 (double-stranded RNA-binding protein 8-like)
- LOC4338371 (double-stranded RNA-binding protein 3-like)
- LOC4349575 (double-stranded RNA-binding protein 7-like)

Identifier: 16.9.2.1.2
Parent bin: RNA processing > mRNA silencing > miRNA pathway > DCL1-HYL1 miRNA biogenesis complex
